A KEGG organism pathway
Organism: Lactococcus protaetiae (Prokaryotes > Bacteria > Bacilli > Lactococcus)
Derived from the reference map by orthology, which does not show that the pathway is active here.

[Genes]
rpoB (FLP15_11985): DNA-directed RNA polymerase subunit beta [K03043; EC 2.7.7.6]
rpoC (FLP15_11980): DNA-directed RNA polymerase subunit beta' [K03046; EC 2.7.7.6]
FLP15_00980: DNA-directed RNA polymerase subunit alpha [K03040; EC 2.7.7.6]
FLP15_00040: DNA-directed RNA polymerase subunit omega [K03060; EC 2.7.7.6]
FLP15_06100: DNA-directed RNA polymerase subunit delta [K03048]

The pathway described above: RNA polymerase - Lactococcus protaetiae
KEGG pathway lack03020
Class: Genetic Information Processing > Transcription
